Clusters of the STRING functional association network
Organism: Lactuca sativa
Each line gives the genes, then the name.

LSAT_2X77520, LSAT_7X88001, LSAT_4X184040, LSAT_5X76980, LSAT_1X21801, LSAT_4X158400, LSAT_8X78700, LSAT_2X31700, LSAT_3X111421, LSAT_4X185720, LSAT_6X90861, LSAT_7X112821 -> Mostly uncharacterized, incl. Protein PELPK2, and Protein of unknown function DUF716
LSAT_5X76980, LSAT_1X21801, LSAT_2X31700, LSAT_4X185720, LSAT_6X90861 -> Mixed, incl. Kelch repeat F-box protein SAGL1-like, and Chloroplast RNA modification
LSAT_4X58560, LSAT_4X58600, LSAT_4X20701, LSAT_8X104061, LSAT_1X77140 -> Nucleoside transporter, and Positive regulation of organ growth
LSAT_3X77400, LSAT_4X114980, LSAT_2X105941, LSAT_4X30441, LSAT_4X30501 -> Mixed, incl. DNA polymerase alpha, zinc finger domain superfamily, and SAM dependent carboxyl methyltransferase
LSAT_5X98381, LSAT_5X56921, LSAT_3X123361, LSAT_6X112140, LSAT_2X126841 -> Pentacotripeptide-repeat region of PRORP, and Transferase family
LSAT_1X22580, LSAT_5X127320, LSAT_1X92920, LSAT_1X40720, LSAT_7X34321, LSAT_4X128621 -> Cas1p 10 TM acyl transferase domain, and Sialate O-acetylesterase domain
LSAT_5X87741, LSAT_2X84101, LSAT_6X4781, LSAT_5X21540, LSAT_7X19020, LSAT_0X360, LSAT_4X10681 -> Mixed, incl. Suppressor of white apricot, and SnoaL-like domain
LSAT_3X36640, LSAT_3X39820, LSAT_3X92501, LSAT_4X179381, LSAT_7X17880, LSAT_7X12781 -> Mixed, incl. Four repeated domains in the Fasciclin I family of proteins, present in many other contexts., and Dof zinc finger protein
LSAT_8X154861, LSAT_7X13601, LSAT_2X134260, LSAT_7X79780, LSAT_3X119640, LSAT_4X64281, LSAT_7X38440, LSAT_3X112061, LSAT_9X20520, LSAT_8X34341, LSAT_8X34361, LSAT_4X141761, LSAT_6X65760, LSAT_1X83741, LSAT_5X166181, LSAT_4X144520, LSAT_9X56500, LSAT_1X16260, LSAT_5X24820, LSAT_3X71480, LSAT_4X29341, LSAT_6X94900, LSAT_2X2221, LSAT_3X15700, LSAT_7X12581, LSAT_6X40160, LSAT_6X53240, LSAT_3X87080, LSAT_8X46800, LSAT_7X107281, LSAT_5X118161, LSAT_8X33901, LSAT_3X81660, LSAT_5X14340, LSAT_4X66721, LSAT_4X38180, LSAT_7X113600 -> Mixed, incl. Plastid fission, and MORN repeat
LSAT_8X154861, LSAT_7X13601, LSAT_2X134260, LSAT_7X79780, LSAT_3X119640, LSAT_4X64281, LSAT_3X112061, LSAT_9X20520, LSAT_8X34341, LSAT_4X141761, LSAT_6X65760, LSAT_1X83741, LSAT_5X166181, LSAT_4X144520, LSAT_9X56500, LSAT_1X16260, LSAT_3X71480, LSAT_4X29341, LSAT_6X94900, LSAT_2X2221, LSAT_3X15700, LSAT_7X12581, LSAT_6X40160, LSAT_6X53240, LSAT_8X46800, LSAT_7X107281, LSAT_5X118161, LSAT_8X33901, LSAT_5X14340, LSAT_4X66721, LSAT_4X38180, LSAT_7X113600 -> Mixed, incl. Plastid fission, and MORN repeat
LSAT_8X154861, LSAT_7X13601, LSAT_2X134260, LSAT_7X79780, LSAT_9X20520, LSAT_8X34341, LSAT_4X141761, LSAT_5X166181, LSAT_4X144520, LSAT_9X56500, LSAT_1X16260, LSAT_3X71480, LSAT_4X29341, LSAT_2X2221, LSAT_8X46800, LSAT_7X107281, LSAT_5X118161, LSAT_8X33901, LSAT_7X113600 -> Plastid fission, and Aspartyl protease
LSAT_2X134260, LSAT_7X79780, LSAT_9X20520, LSAT_4X141761, LSAT_5X166181, LSAT_9X56500, LSAT_1X16260, LSAT_4X29341, LSAT_2X2221, LSAT_8X46800, LSAT_5X118161, LSAT_8X33901, LSAT_7X113600 -> Plastid fission
LSAT_7X79780, LSAT_1X16260, LSAT_5X118161, LSAT_8X33901, LSAT_7X113600 -> Extrinsic component of plastid membrane, and ARC6, IMS domain
LSAT_3X119640, LSAT_4X64281, LSAT_3X112061, LSAT_6X65760, LSAT_1X83741, LSAT_6X94900, LSAT_3X15700, LSAT_7X12581, LSAT_6X40160, LSAT_6X53240, LSAT_5X14340, LSAT_4X66721, LSAT_4X38180 -> MORN repeat, and Voltage-gated calcium channel activity
LSAT_3X43181, LSAT_2X116140, LSAT_9X119700, LSAT_0X39640, LSAT_6X42681, LSAT_4X181660, LSAT_1X48640, LSAT_6X89421, LSAT_6X68181, LSAT_7X76760 -> Long-day photoperiodism
LSAT_4X64281, LSAT_3X112061, LSAT_6X65760, LSAT_5X14340, LSAT_4X66721 -> Voltage-gated calcium channel activity, and ProlycopenC2 and GRAM domain-containing protein At1g03370/At5g50170-like
LSAT_2X116140, LSAT_9X119700, LSAT_1X48640, LSAT_6X89421, LSAT_6X68181 -> RNA helicase UPF1, 1B domain, and UPF3 domain
LSAT_1X83741, LSAT_6X94900, LSAT_3X15700, LSAT_6X40160, LSAT_6X53240, LSAT_4X38180 -> MORN repeat
LSAT_7X38440, LSAT_8X34361, LSAT_5X24820, LSAT_3X87080, LSAT_3X81660 -> BEACH domain, and Serine/threonine phosphatases, family 2C, catalytic domain
LSAT_5X72621, LSAT_1X94041, LSAT_1X94021, LSAT_8X92780, LSAT_8X61721, LSAT_8X16220, LSAT_5X161660, LSAT_4X63540, LSAT_8X27741, LSAT_9X12441, LSAT_0X21300, LSAT_5X92680, LSAT_9X8360, LSAT_5X39760, LSAT_9X28661, LSAT_3X52080, LSAT_3X52060, LSAT_5X175601, LSAT_6X103041, LSAT_5X104780, LSAT_2X89461, LSAT_6X74040, LSAT_2X66580, LSAT_6X11781, LSAT_8X98580, LSAT_8X98601, LSAT_1X56861, LSAT_1X72160, LSAT_5X43821, LSAT_6X115781, LSAT_3X74761, LSAT_6X2261, LSAT_1X24541, LSAT_2X116581, LSAT_6X59420, LSAT_6X95060, LSAT_8X3340, LSAT_4X142741, LSAT_6X34001, LSAT_5X1660, LSAT_1X106201, LSAT_3X16181, LSAT_8X49260, LSAT_8X49320, LSAT_7X94541, LSAT_5X179580, LSAT_6X87401, LSAT_6X5460, LSAT_2X101961, LSAT_5X107281, LSAT_2X15680, LSAT_4X10361, LSAT_2X36081, LSAT_4X66480, LSAT_7X14141 -> Mostly uncharacterized, incl. Casparian strip membrane protein domain, and Peroxin 13
LSAT_1X94041, LSAT_1X94021, LSAT_8X61721, LSAT_8X16220, LSAT_5X161660, LSAT_4X63540, LSAT_8X27741, LSAT_9X12441, LSAT_0X21300, LSAT_5X92680, LSAT_5X39760, LSAT_3X52080, LSAT_3X52060, LSAT_5X175601, LSAT_5X104780, LSAT_2X89461, LSAT_6X74040, LSAT_2X66580, LSAT_6X11781, LSAT_8X98601, LSAT_1X56861, LSAT_1X72160, LSAT_5X43821, LSAT_6X115781, LSAT_6X2261, LSAT_1X24541, LSAT_2X116581, LSAT_6X59420, LSAT_6X95060, LSAT_8X3340, LSAT_4X142741, LSAT_6X34001, LSAT_5X1660, LSAT_1X106201, LSAT_3X16181, LSAT_8X49260, LSAT_7X94541, LSAT_5X179580, LSAT_6X87401, LSAT_6X5460, LSAT_2X101961, LSAT_5X107281, LSAT_2X15680, LSAT_2X36081, LSAT_7X14141 -> Mostly uncharacterized, incl. Casparian strip membrane protein domain, and Peroxin 13
LSAT_1X94041, LSAT_1X94021, LSAT_8X61721, LSAT_8X16220, LSAT_5X161660, LSAT_4X63540, LSAT_8X27741, LSAT_9X12441, LSAT_0X21300, LSAT_5X92680, LSAT_5X39760, LSAT_3X52080, LSAT_3X52060, LSAT_5X175601, LSAT_5X104780, LSAT_2X89461, LSAT_2X66580, LSAT_6X11781, LSAT_8X98601, LSAT_1X56861, LSAT_1X72160, LSAT_5X43821, LSAT_6X115781, LSAT_1X24541, LSAT_2X116581, LSAT_6X95060, LSAT_4X142741, LSAT_6X34001, LSAT_5X1660, LSAT_3X16181, LSAT_8X49260, LSAT_7X94541, LSAT_5X179580, LSAT_6X87401, LSAT_2X101961, LSAT_5X107281, LSAT_2X36081, LSAT_7X14141 -> Mostly uncharacterized, incl. Peroxin 13, and RNAse P Rpr2/Rpp21/SNM1 subunit domain
LSAT_1X94041, LSAT_1X94021, LSAT_8X61721, LSAT_8X16220, LSAT_5X161660, LSAT_4X63540, LSAT_8X27741, LSAT_0X21300, LSAT_5X92680, LSAT_5X39760, LSAT_3X52080, LSAT_2X66580, LSAT_1X56861, LSAT_5X43821, LSAT_6X115781, LSAT_1X24541, LSAT_2X116581, LSAT_6X95060, LSAT_4X142741, LSAT_6X34001, LSAT_5X1660, LSAT_3X16181, LSAT_7X94541, LSAT_5X179580, LSAT_6X87401, LSAT_2X101961, LSAT_5X107281, LSAT_2X36081, LSAT_7X14141 -> Mostly uncharacterized, incl. RNAse P Rpr2/Rpp21/SNM1 subunit domain, and Protein PLASTID TRANSCRIPTIONALLY ACTIVE 12
LSAT_1X94041, LSAT_1X94021, LSAT_8X16220, LSAT_5X161660, LSAT_0X21300, LSAT_5X92680, LSAT_1X56861, LSAT_5X43821, LSAT_6X95060, LSAT_6X34001, LSAT_5X1660, LSAT_3X16181, LSAT_7X94541, LSAT_5X179580, LSAT_5X107281, LSAT_7X14141 -> Mostly uncharacterized, incl. Protein PLASTID TRANSCRIPTIONALLY ACTIVE 12, and RNAse P Rpr2/Rpp21/SNM1 subunit domain
LSAT_1X94041, LSAT_5X161660, LSAT_1X56861, LSAT_5X43821, LSAT_6X95060, LSAT_6X34001, LSAT_5X1660, LSAT_3X16181, LSAT_5X179580, LSAT_5X107281, LSAT_7X14141 -> Mostly uncharacterized, incl. GATA zinc finger, and Protein PLASTID TRANSCRIPTIONALLY ACTIVE 12
LSAT_1X94041, LSAT_5X161660, LSAT_6X34001, LSAT_5X1660, LSAT_3X16181 -> Mixed, incl. Protein PLASTID TRANSCRIPTIONALLY ACTIVE 12, and Protein PHOX1-4
LSAT_1X94021, LSAT_8X16220, LSAT_0X21300, LSAT_5X92680, LSAT_7X94541 -> Mixed, incl. RNAse P Rpr2/Rpp21/SNM1 subunit domain, and Protein PLASTID TRANSCRIPTIONALLY ACTIVE 12
LSAT_3X43181, LSAT_0X39640, LSAT_6X42681, LSAT_4X181660, LSAT_7X76760 -> Nonsense-mediated mRNA decay protein Nmd2/UPF2, and UPF3 domain
LSAT_4X63540, LSAT_8X27741, LSAT_5X39760, LSAT_3X52080, LSAT_2X66580, LSAT_6X115781, LSAT_1X24541, LSAT_4X142741, LSAT_2X101961, LSAT_2X36081 -> Mixed, incl. Tapetum determinant 1, and Pyrophosphate hydrolysis
LSAT_4X63540, LSAT_2X66580, LSAT_6X115781, LSAT_4X142741, LSAT_2X101961 -> Mixed, incl. Tapetum determinant 1, and Protein of unknown function, DUF573
LSAT_9X12441, LSAT_3X52060, LSAT_5X104780, LSAT_6X11781, LSAT_1X72160 -> Mixed, incl. Uncharacterised conserved protein UCP031277, and Zn-finger in ubiquitin-hydrolases and other protein
LSAT_5X72621, LSAT_9X8360, LSAT_6X103041, LSAT_3X74761, LSAT_8X49320, LSAT_4X66480 -> Mixed, incl. UBA-like domain DUF1421, and Signal peptidase complex subunit 1
LSAT_6X60801, LSAT_8X70480, LSAT_6X85661, LSAT_5X161020, LSAT_5X180561 -> Mixed, incl. Protein XRI1, and F-box only protein FBXO9/FBXO48
LSAT_3X19400, LSAT_5X93220, LSAT_3X99921, LSAT_8X60041, LSAT_1X77081, LSAT_4X170261 -> Mixed, incl. Thioester transport, and F-box protein EID1-like
LSAT_6X46020, LSAT_7X740, LSAT_5X23140, LSAT_9X121240, LSAT_1X12280, LSAT_9X94301, LSAT_9X94261, LSAT_9X94160, LSAT_8X153880, LSAT_2X15760 -> Mixed, incl. Dynamin GTPase effector domain, and Uncharacterised conserved protein UCP031277
LSAT_6X46020, LSAT_9X121240, LSAT_1X12280, LSAT_9X94261, LSAT_9X94160 -> Mixed, incl. Uncharacterised conserved protein UCP031277, and Dynamin GTPase effector domain
LSAT_7X740, LSAT_5X23140, LSAT_9X94301, LSAT_8X153880, LSAT_2X15760 -> Mixed, incl. Dynamin GTPase effector domain, and Endonuclease/exonuclease/phosphatase superfamily
LSAT_4X120660, LSAT_7X1340, LSAT_2X128261, LSAT_8X153341, LSAT_5X99100, LSAT_8X109040, LSAT_3X131141, LSAT_5X110301, LSAT_1X52741, LSAT_3X102241, LSAT_6X13581, LSAT_6X13561, LSAT_4X53080 -> Mixed, incl. DEAD/DEAH box helicase, and Helicase conserved C-terminal domain
LSAT_2X20080, LSAT_1X116980, LSAT_3X105101, LSAT_2X107421, LSAT_3X64800 -> Mixed, incl. Kelch repeat F-box protein SAGL1-like, and cGMP binding
LSAT_6X27301, LSAT_3X76981, LSAT_2X124901, LSAT_8X9940, LSAT_4X161581 -> Mixed, incl. Pentatricopeptide repeat-containing protein DG1/EMB2279-like, and Sigma-70 region 3
